KBase model GCF_001077715.1: Pantothenate and CoA biosynthesis
Organism: Candidatus Coxiella mudrowiae
11 reactions and 5 genes.
The model file names no subsystems; reactions are grouped by the subsystem or pathway that their identifiers have in BiGG, VMH, KEGG or MetaCyc, so a group may be only a fragment of its pathway.

1. ATP:pantothenate 4'-phosphotransferase, EC 2.7.1.33
   ATP + PAN <=> ADP + H+ + 4-phosphopantothenate  (cytosol)
   Genes: CleRt_RS07075
   KEGG R03018

2. (R)-4'-Phosphopantothenate:L-cysteine ligase, EC 6.3.2.5
   CTP + L-Cysteine + 4-phosphopantothenate => PPi + CMP + 2 H+ + (R)-4'-Phosphopantothenoyl-L-cysteine  (cytosol)
   Genes: CleRt_RS05310
   KEGG R04231

3. N-[(R)-4'-Phosphopantothenoyl]-L-cysteine carboxy-lyase, EC 4.1.1.36
   H+ + (R)-4'-Phosphopantothenoyl-L-cysteine => CO2 + Phosphopantetheine  (cytosol)
   Genes: CleRt_RS05310
   KEGG R03269

4. ATP:pantetheine-4'-phosphate adenylyltransferase, EC 2.7.7.3
   ATP + Phosphopantetheine <=> PPi + Dephospho-CoA  (cytosol)
   Genes: CleRt_RS06685
   KEGG R03035

5. ATP:dephospho-CoA 3'-phosphotransferase, EC 2.7.1.24
   ATP + Dephospho-CoA => ADP + CoA + H+  (cytosol)
   Genes: CleRt_RS07255
   KEGG R00130

6. (R)-4'-Phosphopantothenate:L-cysteine ligase, EC 6.3.2.5, 6.3.2.51
   ATP + L-Cysteine + 4-phosphopantothenate => PPi + AMP + 2 H+ + (R)-4'-Phosphopantothenoyl-L-cysteine  (cytosol)
   Genes: CleRt_RS05310
   KEGG R04230

7. 2,3-Dihydroxy-3-methylbutanoate:NADP+ oxidoreductase (isomerizing), EC 1.1.1.86
   NADPH + H+ + ALCTT => NADP + 2,3-Dihydroxy-isovalerate  (cytosol)
   KEGG R03051

8. 2,3-Dihydroxy-3-methylbutanoate hydro-lyase, EC 4.2.1.9
   2,3-Dihydroxy-isovalerate => H2O + 3-Methyl-2-oxobutanoate  (cytosol)
   KEGG R01209

9. 5,10-Methylenetetrahydrofolate:3-methyl-2-oxobutanoate hydroxymethyltransferase, EC 2.1.2.11
   H2O + 3-Methyl-2-oxobutanoate + 5-10-Methylenetetrahydrofolate <=> Tetrahydrofolate + 2-Dehydropantoate  (cytosol)
   Genes: CleRt_RS06315
   KEGG R01226

10. (R)-Pantoate:NADP+ 2-oxidoreductase, EC 1.1.1.169
   NADPH + H+ + 2-Dehydropantoate => NADP + Pantoate  (cytosol)
   KEGG R02472

11. CoA:apo-[acyl-carrier-protein] pantetheinephosphotransferase, EC 2.7.8.-, 2.7.8.7
   CoA + apo-ACP => Adenosine 3-5-bisphosphate + ACP  (cytosol)
   KEGG R01625

Genes: CleRt_RS05310, CleRt_RS07255, CleRt_RS06685, CleRt_RS07075, CleRt_RS06315